EMBL GEMs Frankia symbiont of Datisca glomerata 4085684: TCA cycle
Organism: Frankia symbiont of Datisca glomerata 4085684
4 reactions and 5 genes.
The model file names no subsystems; reactions are grouped by the subsystem or pathway that their identifiers have in BiGG, VMH, KEGG or MetaCyc, so a group may be only a fragment of its pathway.

1. 2-oxoglutarate synthase (rev) (OOR3r), EC 1.2.7.3
   2-Oxoglutarate + Coenzyme A + H+ + Oxidized ferredoxin → CO2 + Succinyl-CoA + Reduced ferredoxin  (cytosol)

2. Pyruvate carboxylase (PC), EC 6.4.1.1
   ATP + Bicarbonate + Pyruvate → ADP + H+ + Oxaloacetate + Phosphate  (cytosol)
   Genes: WP_013872453.1 or WP_043605798.1 or WP_043606153.1

3. Pyruvate dehydrogenase (dihydrolipoamide dehydrogenase) reversible (PDHcr), EC 1.8.1.4
   Nicotinamide adenine dinucleotide + Dihydrolipoamide → H+ + Nicotinamide adenine dinucleotide - reduced + Lipoamide  (cytosol)
   Genes: WP_013871618.1 and WP_013872507.1

4. Oxoglutarate dehydrogenase (lipoamide) (AKGDa), EC 1.2.4.2
   2-Oxoglutarate + H+ + Lipoamide ⇌ CO2 + S Succinyldihydrolipoamide  (cytosol)